Urea degradation in Hoyosella subflava DQS3-9A1

Class: Nitrogen metabolism. Proteins placed by automatic annotation (unreviewed entries).

Sub-pathway: CO(2) and NH(3) from urea (urease route)
Step 1 of 1: urease (EC 3.5.1.5). Genes: ureA (AS9A_2071, F6EPP1), ureB (AS9A_2072, F6EPP2), ureC (AS9A_2073, F6EPP3)
  urea + 2 H2O + H(+) = hydrogencarbonate + 2 NH4(+) [RHEA:20557]
